Organism: Oryza sativa ssp. japonica
Source: MapMan bin assignment (PLAZA 5.0)

Genes assigned to this bin (1):
- LOC4325867 (CDP-diacylglycerol--glycerol-3-phosphate 3-phosphatidyltransferase 1, chloroplastic-like)

MapMan bin: Lipid metabolism > glycerolipid biosynthesis > cardiolipin > cardiolipin synthase
Identifier: 5.2.8.1
Parent bin: Lipid metabolism > glycerolipid biosynthesis > cardiolipin
